Organism: Ceratophyllum demersum
Source: MapMan bin assignment (PLAZA 5.0)

Genes assigned to this bin (1):
- CDE01G0334

MapMan bin: Protein biosynthesis > ribosome biogenesis > large ribosomal subunit (LSU) > LSU processome > pre-60S ribosomal subunit nuclear export > NOC export complexes > component NOC3
Identifier: 17.1.2.2.2.1.3
Parent bin: Protein biosynthesis > ribosome biogenesis > large ribosomal subunit (LSU) > LSU processome > pre-60S ribosomal subunit nuclear export > NOC export complexes
